AGORA2 Turicibacter sanguinis ERR2230131: Fructose and mannose metabolism
Organism: Turicibacter sanguinis ERR2230131
6 reactions and 10 genes.

reaction | equation | compartment | EC | gene rule | PMID
FBA2: D-Fructose 1-Phosphate D-Glyceraldehyde-3-Phosphate-Lyase | D-Fructose 1-phosphate <=> Dihydroxyacetone phosphate + D-Glyceraldehyde | cytosol | 4.1.2.13 | ERR2230131.contigs.RAST.CDS.1934 | -
HEX7: Hexokinase (D-Fructose:ATP) | ATP + D-Fructose => ADP + D-Fructose 6-phosphate + proton | cytosol | 2.7.1.1, 2.7.1.4 | ERR2230131.contigs.RAST.CDS.1626 | -
MAN6PI: Mannose-6-Phosphate Isomerase | D-Mannose 6-phosphate <=> D-Fructose 6-phosphate | cytosol | 5.3.1.8 | ERR2230131.contigs.RAST.CDS.54 or ERR2230131.contigs.RAST.CDS.376 | -
MAN1PT2: Mannose-1-Phosphate Guanylyltransferase (GDP) | GDP + proton + D-Mannose 1-phosphate => GDP-alpha-D-mannose(2-) + hydrogenphosphate | cytosol | 2.7.7.22 | ERR2230131.contigs.RAST.CDS.33 | -
MANA4: Alpha-galactosidase (EC 3.2.1.22) | Water + mannotriose (beta-1,4) <=> D-Galactose + Melibiose | cytosol | 3.2.1.22 | ERR2230131.contigs.RAST.CDS.1455 or ERR2230131.contigs.RAST.CDS.935 or ERR2230131.contigs.RAST.CDS.1456 or ERR2230131.contigs.RAST.CDS.1454 | -
PMANM: Phosphomannomutase | D-Mannose 1-phosphate <=> D-Mannose 6-phosphate | cytosol | 5.4.2.8 | ERR2230131.contigs.RAST.CDS.246 | -